Regulon: Phvul.002G110900 targets
Species: Phaseolus vulgaris
Database: PlantRegMap
Method: promoter scan with the factor's binding motif, no further support

Genes with the motif in their promoter (354):
Phvul.007G243500, Phvul.010G080400, Phvul.005G080300, Phvul.007G152800, Phvul.005G008300, Phvul.010G049600, Phvul.007G152300, Phvul.006G008800, Phvul.007G087700, Phvul.002G099600, Phvul.007G275700, Phvul.008G156900, Phvul.010G074900, Phvul.003G219500, Phvul.009G228700, Phvul.001G003300, Phvul.008G022100, Phvul.001G112100, Phvul.002G320900, Phvul.001G177000, Phvul.009G002500, Phvul.007G059200, Phvul.009G247900, Phvul.001G183000, Phvul.009G157500,
Phvul.010G101100, Phvul.009G169300, Phvul.001G009900, Phvul.002G215800, Phvul.006G045600, Phvul.001G085700, Phvul.005G125000, Phvul.008G096700, Phvul.006G168700, Phvul.002G255000, Phvul.001G177200, Phvul.001G083900, Phvul.006G185600, Phvul.008G286400, Phvul.008G106700, Phvul.007G092500, Phvul.008G036400, Phvul.006G136300, Phvul.010G117400, Phvul.003G112200, Phvul.005G172000, Phvul.005G145500, Phvul.009G251600, Phvul.001G141300, Phvul.004G143000,
Phvul.010G056700, Phvul.011G011000, Phvul.011G075700, Phvul.001G231000, Phvul.005G038500, Phvul.007G168500, Phvul.008G007200, Phvul.009G014800, Phvul.001G060000, Phvul.008G018600, Phvul.009G093600, Phvul.003G080200, Phvul.011G008400, Phvul.002G166100, Phvul.010G049000, Phvul.002G007000, Phvul.001G267000, Phvul.005G094400, Phvul.009G110200, Phvul.009G234600, Phvul.005G064100, Phvul.002G118400, Phvul.002G295400, Phvul.009G085000, Phvul.006G069100,
Phvul.007G254400, Phvul.011G208200, Phvul.004G171000, Phvul.008G153400, Phvul.009G129900, Phvul.009G142900, Phvul.004G096500, Phvul.008G005500, Phvul.006G130000, Phvul.010G124700, Phvul.001G125500, Phvul.006G016900, Phvul.006G130600, Phvul.007G138700, Phvul.008G114600, Phvul.002G228200, Phvul.008G245400, Phvul.005G098600, Phvul.001G169500, Phvul.009G044100, Phvul.005G075300, Phvul.007G118500, Phvul.006G168400, Phvul.005G160400, Phvul.008G268100,
Phvul.008G003500, Phvul.003G205200, Phvul.008G146800, Phvul.003G171200, Phvul.009G209300, Phvul.005G174300, Phvul.002G198300, Phvul.006G101100, Phvul.007G262500, Phvul.008G231900, Phvul.011G134400, Phvul.002G144100, Phvul.008G232500, Phvul.006G178400, Phvul.001G240400, Phvul.001G164100, Phvul.011G101500, Phvul.010G153500, Phvul.009G020700, Phvul.009G044000, Phvul.007G092700, Phvul.002G015600, Phvul.007G218100, Phvul.002G294900, Phvul.005G086800,
Phvul.004G039400, Phvul.010G019000, Phvul.009G056400, Phvul.007G280200, Phvul.001G015200, Phvul.003G127900, Phvul.009G259000, Phvul.001G013600, Phvul.010G122000, Phvul.002G043000, Phvul.006G210200, Phvul.011G106000, Phvul.001G170400, Phvul.009G039700, Phvul.010G161700, Phvul.006G019500, Phvul.007G254900, Phvul.009G108100, Phvul.001G253700, Phvul.006G144400, Phvul.006G165400, Phvul.009G083500, Phvul.007G039400, Phvul.001G226200, Phvul.004G087400,
Phvul.008G127800, Phvul.001G164900, Phvul.002G135100, Phvul.006G173000, Phvul.005G025200, Phvul.008G186000, Phvul.002G059600, Phvul.006G200200, Phvul.001G211100, Phvul.006G204900, Phvul.008G143600, Phvul.004G122600, Phvul.009G045300, Phvul.002G044500, Phvul.007G243300, Phvul.009G002600, Phvul.003G256600, Phvul.011G135800, Phvul.006G058400, Phvul.003G133700, Phvul.011G069600, Phvul.002G186000, Phvul.005G174800, Phvul.007G159000, Phvul.009G240500,
Phvul.009G011000, Phvul.001G071400, Phvul.006G012800, Phvul.004G041800, Phvul.005G050600, Phvul.008G083500, Phvul.008G127200, Phvul.002G107900, Phvul.004G100600, Phvul.011G194700, Phvul.003G060500, Phvul.005G185200, Phvul.007G065300, Phvul.007G218800, Phvul.008G145400, Phvul.007G181300, Phvul.008G253200, Phvul.006G190800, Phvul.002G021000, Phvul.007G232000, Phvul.009G007500, Phvul.006G062900, Phvul.005G083500, Phvul.002G118800, Phvul.003G005900,
Phvul.002G133300, Phvul.007G132400, Phvul.009G183000, Phvul.002G205200, Phvul.009G189700, Phvul.011G129100, Phvul.004G174900, Phvul.004G064300, Phvul.002G075200, Phvul.001G119500, Phvul.007G126500, Phvul.011G020800, Phvul.003G182400, Phvul.002G003900, Phvul.011G173600, Phvul.001G264100, Phvul.009G114600, Phvul.003G244600, Phvul.010G024000, Phvul.006G159100, Phvul.007G170700, Phvul.008G291300, Phvul.002G127100, Phvul.009G213100, Phvul.006G215700,
Phvul.003G296000, Phvul.009G129700, Phvul.011G101600, Phvul.011G184200, Phvul.007G247500, Phvul.006G001300, Phvul.002G004000, Phvul.009G057400, Phvul.009G161200, Phvul.010G073300, Phvul.008G194700, Phvul.006G129700, Phvul.006G129900, Phvul.009G028100, Phvul.011G061800, Phvul.008G110500, Phvul.003G135200, Phvul.008G254000, Phvul.007G160000, Phvul.002G116400, Phvul.011G038200, Phvul.009G163500, Phvul.005G019500, Phvul.005G166300, Phvul.006G078500,
Phvul.007G026100, Phvul.001G036600, Phvul.002G144900, Phvul.007G279000, Phvul.007G269600, Phvul.001G146200, Phvul.002G165800, Phvul.005G122900, Phvul.003G127800, Phvul.007G251800, Phvul.007G039500, Phvul.002G151200, Phvul.010G001600, Phvul.011G109100, Phvul.007G020700, Phvul.008G034200, Phvul.003G112100, Phvul.006G015300, Phvul.011G111300, Phvul.011G203300, Phvul.001G197500, Phvul.007G209800, Phvul.009G042600, Phvul.007G105300, Phvul.004G077400,
Phvul.007G159300, Phvul.008G192400, Phvul.009G248400, Phvul.002G331000, Phvul.001G093600, Phvul.004G020000, Phvul.008G192000, Phvul.009G135400, Phvul.011G019100, Phvul.004G021200, Phvul.005G128600, Phvul.006G145500, Phvul.001G220600, Phvul.001G140900, Phvul.008G002200, Phvul.001G247200, Phvul.009G163700, Phvul.005G123400, Phvul.007G014600, Phvul.008G045200, Phvul.011G068100, Phvul.006G202000, Phvul.007G254300, Phvul.007G193900, Phvul.001G015100,
Phvul.009G254400, Phvul.010G033500, Phvul.011G023500, Phvul.001G092100, Phvul.002G006500, Phvul.003G060600, Phvul.003G135000, Phvul.006G142600, Phvul.001G223300, Phvul.007G108400, Phvul.008G074500, Phvul.009G015200, Phvul.011G041100, Phvul.006G148600, Phvul.009G167800, Phvul.009G189900, Phvul.005G097700, Phvul.002G240000, Phvul.008G168200, Phvul.005G084400, Phvul.008G123500, Phvul.006G086200, Phvul.004G169000, Phvul.011G045200, Phvul.006G091300,
Phvul.005G024700, Phvul.007G137000, Phvul.002G244000, Phvul.003G249100, Phvul.008G268200, Phvul.002G028800, Phvul.009G167700, Phvul.009G251000, Phvul.002G002000, Phvul.002G286800, Phvul.005G084800, Phvul.002G221700, Phvul.008G190200, Phvul.003G291000, Phvul.005G127400, Phvul.003G249300, Phvul.006G129800, Phvul.003G013100, Phvul.008G239700, Phvul.004G042300, Phvul.004G176000, Phvul.006G024400, Phvul.010G019900, Phvul.005G053800, Phvul.009G058000,
Phvul.011G213100, Phvul.007G217100, Phvul.010G030100, Phvul.002G223400
